NAD salvage pathway V (PNC V cycle)

Organism: Zea mays CML322
Source: MaizeGDB_E2P2_CML322 E2P2 pathway table (computationally predicted pathway/genome database)

Reactions in order:
1. nicotinamide + H2O => ammonium + nicotinate (EC 3.5.1.19; NICOTINAMID-RXN)
   enzyme: nicotinamidase, encoded by Zm00025ab056110, Zm00025ab078800, Zm00025ab191390, Zm00025ab224740, Zm00025ab246600, Zm00025ab258420, Zm00025ab265810
   follows step 5
2. nicotinate + 5-phospho-α-D-ribose 1-diphosphate + ATP + H2O => β-nicotinate D-ribonucleotide + diphosphate + ADP + phosphate (EC 6.3.4.21; NICOTINATEPRIBOSYLTRANS-RXN)
   enzyme: nicotinate phosphoribosyltransferase, encoded by Zm00025ab065520, Zm00025ab085030, Zm00025ab439550
3. β-nicotinate D-ribonucleotide + ATP + H+ => nicotinate adenine dinucleotide + diphosphate (EC 2.7.7.18; NICONUCADENYLYLTRAN-RXN)
   enzyme: nicotinate-nucleotide adenylyltransferase, encoded by Zm00025ab198890
4. ATP + nicotinate adenine dinucleotide + L-glutamine + H2O => H+ + L-glutamate + AMP + diphosphate + NAD+ (EC 6.3.5.1; NAD-SYNTH-GLN-RXN)
   enzyme: NAD(+) synthase (glutamine-hydrolyzing), encoded by Zm00025ab097970
5. a [histone]-N6-acetyl-L-lysine + NAD+ + H2O => a [histone]-L-lysine + 2''-O-acetyl-ADP-ribose + nicotinamide (EC 2.3.1.286; RXN-15025)
   no enzyme is linked to this step in the database

Genes (12): Zm00025ab056110, Zm00025ab078800, Zm00025ab191390, Zm00025ab224740, Zm00025ab246600, Zm00025ab258420, Zm00025ab265810, Zm00025ab065520, Zm00025ab085030, Zm00025ab439550, Zm00025ab198890, Zm00025ab097970

Identifier: PWY3O-4107
Synonyms: Preiss-Handler pathway
Pathway class: NAD Biosynthesis
Linked pathways: β-nicotinate D-ribonucleotide -> NAD de novo biosynthesis II (from tryptophan) -> nicotinate riboside salvage pathway I; nicotinamide -> nicotinamide riboside salvage pathway II; NAD+ -> NAD salvage pathway IV (from nicotinamide riboside)
Evidence in the reference record: computational
References: PMID 11884393

Summary (from the reference record of this pathway):
Nicotinamide adenine dinucleotide (NAD) is an essential cofactor for cellular redox reactions and energy metabolism. NAD also has been shown to be an important substrate in a variety of biological processes, including transcriptional regulation, DNA repair, calcium-dependent signaling pathways, calorie-restriction-mediated life-span extension and age-associated diseases [PMID 12736687, 12648681]. NAD appears to affect these processes by regulating the Sir2p family of NAD-dependent deacetylases (Sirtuins) [PMID 12648681]. 

There are a number of pathways for NAD biosynthesis. In yeast and most other organisms, the two major pathways are de novo synthesis of NAD (the de novo pathway) and regeneration of NAD from its nicotinamide degradation products (the NAD salvage pathway) [PMID 12972620, 12648681]. NAD is synthesized de novo from tryptophan via kynurenine [PMID 12972620]. In this pathway tryptophan is converted to nicotinic acid mononucleotide (NAMN) in 6 enzymatic steps (catalyzed by Bna1-2p, and Bna4-7p) and one non-enzymatic step [PMID 12972620]. At NAMN the de novo pathway converges with the NAD salvage pathway and the last two steps to NAD are shared [PMID 12972620, 12648681]. In the yeast NAD salvage pathway, the vitamin precursors nicotinamide and nicotinic acid are converted to NAMN, the point of convergence with the de novo pathway [PMID 12648681]. The steps from nicotinic acid to NAD were elucidated by Preiss and Handler and are sometimes referred to as the Preiss-Handler pathway [PMID 13416279, 13563526]. Yeast can also import extracellular nicotinic acid into the cell by the permease Tna1p and then convert it into NAD via the Preiss-Handler pathway [PMID 12648681].

There are four additional pathways for synthesizing NAD in yeast: two salvage pathways from the vitamin precursor nicotinamide riboside (NR) and two salvage pathways from nicotinic acid riboside (NaR) [PMID 15137942, 17482543, 17914902]. Three of these salvage pathways converge first with the NAD salvage pathway and then with the de novo pathway, while the fourth, the NR salvage pathway I, is independent of both of these pathways. In the NR salvage pathway I, NR is phosphorylated to nicotinamide mononucleotide by the kinase Nrk1p, and then adenylated to NAD by Nma1p or Nma2p [PMID 15137942]. Bacteria such as Haemophilus influenza that lack the enzymes of the de novo and Preiss-Handler pathway can synthesize NAD from NR and nicotinamide mononucleotide as well [PMID 15137942]. Humans also appear to have this NR salvage pathway [PMID 15137942]. Yeast have a second NR salvage pathway (NR salvage pathway II) that is independent of Nrk1p; in NR salvage pathway II NR is split into a ribosyl product and nicotinamide, which is subsequently converted to NAD via enzymes of the NAD salvage pathway and de novo pathway [PMID 17482543]. The initial steps in the two NaR salvage pathways are similar to those of the NR salvage pathways and are catalyzed by the same enzymes; Nrk1p catalyzes the first step in the NR and NaR salvage pathways I and Urh1p and Pnp1p catalyze the first steps of the NR and NaR salvage pathways II [PMID 17914902].
